Organism: Brevirhabdus pacifica. Proteins placed by automatic annotation (unreviewed entries).

Sub-pathway: betaine aldehyde from choline (cytochrome c reductase route)
Step 1 of 1: choline dehydrogenase (EC 1.1.99.1). Genes: BV394_03800 (A0A1U7DG29)
  choline + A = betaine aldehyde + AH2 [RHEA:17433]

Not placed at a step:
Other members. Genes: betI (BV394_03810, A0A1U7DG59)

Pathway: betaine biosynthesis via choline pathway (amine and polyamine biosynthesis) in Brevirhabdus pacifica.
